Path2Models BMID000000142631: Butanoate metabolism
Organism: Candidatus Kinetoplastibacterium blastocrithidii (ex Strigomonas culicis)
3 reactions and 6 genes.
The model assigns no subsystems; reactions are grouped by the KEGG pathway of their KEGG reaction, so a group may be only a fragment of its pathway. Arrows are two-way because the pipeline did not curate directions.

1. pyruvate:pyruvate acetaldehydetransferase (decarboxylating) (MNXR392_i), EC 2.2.1.6, 4.1.3.18
   H(+) + 2 pyruvate <-> CO(2) + 2-acetyllactate  (intracellular)
   Genes: CKBE_00626 or CKBE_00627
   KEGG R00006, R00226

2. pyruvate:ferredoxin 2-oxidoreductase (CoA-acetylating) (MNXR56605_i), EC 1.2.7.-, 1.2.7.1
   H(+) + CO(2) + reduced ferredoxin + acetyl-CoA(4-) <-> CoA + oxidized ferredoxin + pyruvate  (intracellular)
   Genes: CKBE_00422 or CKBE_00423 or CKBE_00424 or CKBE_00553
   KEGG R01196

3. Acetyl-CoA:formate C-acetyltransferase (MNXR4175_i), EC 1.97.1.4, 2.3.1.54
   CoA + pyruvate <-> acetyl-CoA(4-) + formate  (intracellular)
   Genes: CKBE_00422 or CKBE_00423 or CKBE_00424 or CKBE_00553
   KEGG R00212